Protein homeostasis > protein quality control > ER Quality Control (ERQC) machinery > BiP chaperone system > nucleotide exchange factor (Grp170)
Elaeis guineensis, MapMan bin assignment (PLAZA 5.0)

Identifier: 19.1.1.2.5
Parent bin: Protein homeostasis > protein quality control > ER Quality Control (ERQC) machinery > BiP chaperone system

Genes assigned to this bin (1):
- p5.00_sc00063_p0090
